# Nutrient uptake > metal homeostasis > copper > regulation > copper homeostasis regulator (SPL7)

Organism: Asparagus officinalis
Source: MapMan bin assignment (PLAZA 5.0)

Genes assigned to this bin (1):
- evm.TU.AsparagusV1_07.940.V1.1

Identifier: 25.4.3.1.1
Parent bin: Nutrient uptake > metal homeostasis > copper > regulation
